# Naphthalene degradation - Acetobacter senegalensis
KEGG pathway asz00626
Organism: Acetobacter senegalensis (Prokaryotes > Bacteria > Alphaproteobacteria > Acetobacter)
The steps and any description are KEGG's general ones. This genome's genes are matched to them by orthology.
Class: Metabolism > Xenobiotics biodegradation and metabolism

## Reactions
- 1-Hydroxymethylnaphthalene => 1-Naphthaldehyde. 1-Hydroxymethylnaphthalene + NAD+ <=> 1-Naphthaldehyde + NADH + H+ (R06917, EC 1.1.1.1). Catalysed by S-(hydroxymethyl)glutathione dehydrogenase / alcohol dehydrogenase: adhC (ASN_2313), adhC (ASN_1303), frmA (ASN_1465), adhC (ASN_2453); alcohol dehydrogenase, propanol-preferring: adh (ASN_1601), adh (ASN_315).
- (2-Naphthyl)methanol => 2-Naphthaldehyde. (2-Naphthyl)methanol + NAD+ <=> 2-Naphthaldehyde + NADH + H+ (R06927, EC 1.1.1.1). Catalysed by S-(hydroxymethyl)glutathione dehydrogenase / alcohol dehydrogenase: adhC, frmA; alcohol dehydrogenase, propanol-preferring: adh.
